Biotin biosynthesis in Limnochorda pilosa

Class: Cofactor biosynthesis. Proteins placed by automatic annotation (unreviewed entries).

Member: 8-amino-7-oxononanoate synthase (EC 2.3.1.47). Genes: LIP_0186 (A0A0K2SG12)
  6-carboxyhexanoyl-[ACP] + L-alanine + H(+) = (8S)-8-amino-7-oxononanoate + holo-[ACP] + CO2 [RHEA:42288]
